Organism: Saccharomonospora marina XMU15. Proteins placed by automatic annotation (unreviewed entries).

Sub-pathway: alpha-ribazole from 5,6-dimethylbenzimidazole
Step 1 of 2: nicotinate-nucleotide--dimethylbenzimidazole phosphoribosyltransferase (EC 2.4.2.21). Genes: SacmaDRAFT_1225 (H5WXH9)
  5,6-dimethylbenzimidazole + nicotinate beta-D-ribonucleotide = alpha-ribazole 5'-phosphate + nicotinate + H(+) [RHEA:11196]

Pathway: alpha-ribazole biosynthesis (nucleoside biosynthesis) in Saccharomonospora marina XMU15.
